# Cytoskeleton organisation > microtubular network > microtubule Tubulin heterodimer formation > gamma-Tubulin Ring Complex (gamma-TuRC) > component GCP6

Organism: Carica papaya
Source: MapMan bin assignment (PLAZA 5.0)

Genes assigned to this bin (2):
- Cpa.g.sc103.96
- Cpa.g.sc103.97

Identifier: 20.1.2.1.6
Parent bin: Cytoskeleton organisation > microtubular network > microtubule Tubulin heterodimer formation > gamma-Tubulin Ring Complex (gamma-TuRC)
